Phosphatidylethanolamine biosynthesis in Longimicrobium terrae

Class: Phospholipid metabolism. Proteins placed by automatic annotation (unreviewed entries).

Sub-pathway: phosphatidylethanolamine from CDP-diacylglycerol
Step 2 of 2: phosphatidylserine decarboxylase (EC 4.1.1.65). Genes: psd (HNQ61_000776, A0A841GKB4)
  a 1,2-diacyl-sn-glycero-3-phospho-L-serine + H(+) = a 1,2-diacyl-sn-glycero-3-phosphoethanolamine + CO2 [RHEA:20828]
